Riboflavin biosynthesis in Thiothrix eikelboomii

Class: Cofactor biosynthesis. Proteins placed by automatic annotation (unreviewed entries).

Sub-pathway: 2-hydroxy-3-oxobutyl phosphate from D-ribulose 5-phosphate
Step 1 of 1: 3,4-dihydroxy-2-butanone-4-phosphate synthase (EC 4.1.99.12). Genes: ribB (SAMN02745130_01245, A0A1T4W8N0)
  D-ribulose 5-phosphate = (2S)-2-hydroxy-3-oxobutyl phosphate + formate + H(+) [RHEA:18457]

Sub-pathway: 5-amino-6-(D-ribitylamino)uracil from GTP
Step 2 of 4: diaminohydroxyphosphoribosylaminopyrimidine deaminase (EC 3.5.4.26); 5-amino-6-(5-phosphoribosylamino)uracil reductase (EC 1.1.1.193). Genes: SAMN02745130_03187 (A0A1T4XML6)
  2,5-diamino-6-hydroxy-4-(5-phosphoribosylamino)-pyrimidine + H2O + H(+) = 5-amino-6-(5-phospho-D-ribosylamino)uracil + NH4(+) [RHEA:21868]
  5-amino-6-(5-phospho-D-ribitylamino)uracil + NADP(+) = 5-amino-6-(5-phospho-D-ribosylamino)uracil + NADPH + H(+) [RHEA:17845]

Sub-pathway: riboflavin from 2-hydroxy-3-oxobutyl phosphate and 5-amino-6-(D-ribitylamino)uracil
Step 1 of 2: 6,7-dimethyl-8-ribityllumazine synthase (EC 2.5.1.78). Genes: ribH (SAMN02745130_01244, A0A1T4W8F5)
  (2S)-2-hydroxy-3-oxobutyl phosphate + 5-amino-6-(D-ribitylamino)uracil = 6,7-dimethyl-8-(1-D-ribityl)lumazine + phosphate + 2 H2O + H(+) [RHEA:26152]
